Transport, Outer Membrane Porin in Syntrophorhabdus aromaticivorans UI
Subsystem of EMBL GEMs Syntrophorhabdus aromaticivorans UI, a genome-scale metabolic model of Syntrophorhabdus aromaticivorans UI. It holds 48 reactions and 2 genes.
The model file names no subsystems; reactions are grouped by the subsystem or pathway that their identifiers have in BiGG, VMH, KEGG or MetaCyc, so a group may be only a fragment of its pathway.

1. Acetate transport via diffusion (extracellular to periplasm)
   Acetate [extracellular space] <=> Acetate [periplasm]
   Genes: WP_028894989.1 or WP_028895849.1

2. D-alanyl-D-alanine (DalaDala) transport via diffusion (extracellular to periplasm)
   D-Alanyl-D-alanine [extracellular space] <=> D-Alanyl-D-alanine [periplasm]

3. GlcNAc-anhMurNAc transport via diffusion (extracellular to periplasm)
   N-Acetyl-D-glucosamine(anhydrous)N-Acetylmuramic acid [extracellular space] <=> N-Acetyl-D-glucosamine(anhydrous)N-Acetylmuramic acid [periplasm]

4. Arsenite transport via diffusion (extracellular to periplasm)
   Arsenite [extracellular space] <=> Arsenite [periplasm]

5. Butyrate transport via diffusion (extracellular to periplasm)
   Butyrate (n-C4:0) [extracellular space] <=> Butyrate (n-C4:0) [periplasm]
   Genes: WP_028894989.1 or WP_028895849.1

6. Calcium (Ca+2) transport via diffusion (extracellular to periplasm), EC 3.6.3.8
   Calcium [extracellular space] <=> Calcium [periplasm]
   Genes: WP_028894989.1 or WP_028895849.1

7. Cadmium (Cd+2) transport via diffusion (extracellular to periplasm)
   Cadmium [extracellular space] <=> Cadmium [periplasm]
   Genes: WP_028894989.1 or WP_028895849.1

8. Chloride (Cl-1) transport via diffusion (extracellular to periplasm)
   Chloride [extracellular space] <=> Chloride [periplasm]
   Genes: WP_028894989.1 or WP_028895849.1

9. CO2 transport via diffusion (extracellular to periplasm)
   CO2 [extracellular space] <=> CO2 [periplasm]
   Genes: WP_028894989.1 or WP_028895849.1

10. Cobalt (Co+2) transport via diffusion (extracellular to periplasm)
   Co2+ [extracellular space] <=> Co2+ [periplasm]
   Genes: WP_028894989.1 or WP_028895849.1

11. Copper (Cu+2) transport via diffusion (extracellular to periplasm)
   Cu2+ [extracellular space] <=> Cu2+ [periplasm]
   Genes: WP_028894989.1 or WP_028895849.1

12. D-Alanine transport via diffusion (extracellular to periplasm)
   D-Alanine [extracellular space] <=> D-Alanine [periplasm]

13. Decanoate transport via diffusion (extracellular to periplasm)
   Decanoate (n-C10:0) [extracellular space] <=> Decanoate (n-C10:0) [periplasm]

14. Ethanol transport via diffusion (extracellular to periplasm)
   Ethanol [extracellular space] <=> Ethanol [periplasm]
   Genes: WP_028894989.1 or WP_028895849.1

15. Iron (II) transport via diffusion (extracellular to periplasm)
   Fe2+ [extracellular space] <=> Fe2+ [periplasm]
   Genes: WP_028894989.1 or WP_028895849.1

16. Formate transport via diffusion (extracellular to periplasm)
   Formate [extracellular space] <=> Formate [periplasm]
   Genes: WP_028894989.1 or WP_028895849.1

17. Glycero-3-phosphoethanolamine transport via diffusion (extracellular to periplasm)
   Sn-Glycero-3-phosphoethanolamine [extracellular space] <=> Sn-Glycero-3-phosphoethanolamine [periplasm]

18. D-galactarte transport via diffusion (extracellular to periplasm)
   D-Galactarate [extracellular space] <=> D-Galactarate [periplasm]

19. D-galacturonate transport via diffusion (extracellular to periplasm)
   D-Galacturonate [extracellular space] <=> D-Galacturonate [periplasm]
   Genes: WP_028894989.1 or WP_028895849.1

20. Glucose transport via diffusion (extracellular to periplasm)
   D-Glucose [extracellular space] <=> D-Glucose [periplasm]

21. D-glucuronat transport via diffusion (extracellular to periplasm)
   D-Glucuronate [extracellular space] <=> D-Glucuronate [periplasm]
   Genes: WP_028894989.1 or WP_028895849.1

22. Glycerol transport via diffusion (extracellular to periplasm)
   Glycerol [extracellular space] <=> Glycerol [periplasm]
   Genes: WP_028894989.1 or WP_028895849.1

23. H2O transport via diffusion (extracellular to periplasm)
   H2O [extracellular space] <=> H2O [periplasm]
   Genes: WP_028894989.1 or WP_028895849.1 (can also be spontaneous)

24. H2s transport via diffusion (extracellular to periplasm)
   Hydrogen sulfide [extracellular space] <=> Hydrogen sulfide [periplasm]

25. Hydrogen transport via diffusion (extracellular to periplasm)
   H2 [extracellular space] <=> H2 [periplasm]
   Genes: WP_028894989.1 or WP_028895849.1

26. Proton transport via diffusion (extracellular to periplasm)
   H+ [extracellular space] <=> H+ [periplasm]
   Genes: WP_028894989.1 or WP_028895849.1

27. Hexanoate transport via diffusion (extracellular to periplasm)
   Hexanoate (n-C6:0) [extracellular space] <=> Hexanoate (n-C6:0) [periplasm]

28. Hypoxanthine transport via diffusion (extracellular to periplasm)
   Hypoxanthine [extracellular space] <=> Hypoxanthine [periplasm]
   Genes: WP_028894989.1 or WP_028895849.1

29. L-isoleucine transport via diffusion (extracellular to periplasm)
   L-Isoleucine [extracellular space] <=> L-Isoleucine [periplasm]
   Genes: WP_028894989.1 or WP_028895849.1

30. Potassium transport via diffusion (extracellular to periplasm)
   Potassium [extracellular space] <=> Potassium [periplasm]
   Genes: WP_028894989.1 or WP_028895849.1

31. L-leucine transport via diffusion (extracellular to periplasm)
   L-Leucine [extracellular space] <=> L-Leucine [periplasm]
   Genes: WP_028894989.1 or WP_028895849.1

32. Methanol transport via diffusion (extracellular to periplasm)
   Methanol [extracellular space] <=> Methanol [periplasm]
   Genes: WP_028894989.1 or WP_028895849.1

33. Magnesium (Mg+2) transport via diffusion (extracellular to periplasm)
   Magnesium [extracellular space] <=> Magnesium [periplasm]
   Genes: WP_028894989.1 or WP_028895849.1

34. Manganese (Mn+2) transport via diffusion (extracellular to periplasm)
   Mn2+ [extracellular space] <=> Mn2+ [periplasm]
   Genes: WP_028894989.1 or WP_028895849.1

35. Sodium transport via diffusion (extracellular to periplasm)
   Sodium [extracellular space] <=> Sodium [periplasm]
   Genes: WP_028894989.1 or WP_028895849.1

36. Ammonia transport via diffusion (extracellular to periplasm)
   Ammonium [extracellular space] <=> Ammonium [periplasm]
   Genes: WP_028894989.1 or WP_028895849.1 (can also be spontaneous)

37. Nickel transport via diffusion (extracellular to periplasm)
   Nickel [extracellular space] <=> Nickel [periplasm]
   Genes: WP_028894989.1 or WP_028895849.1

38. Nitrite transport via diffusion (extracellular to periplasm)
   Nitrite [extracellular space] <=> Nitrite [periplasm]
   Genes: WP_028894989.1 or WP_028895849.1

39. Nitrate transport via diffusion (extracellular to periplasm)
   Nitrate [extracellular space] <=> Nitrate [periplasm]
   Genes: WP_028894989.1 or WP_028895849.1

40. Octanoate transport via diffusion (extracellular to periplasm)
   Octanoate (n-C8:0) [extracellular space] <=> Octanoate (n-C8:0) [periplasm]

41. Phenethylacetaldehyde transport via diffusion (extracellular to periplasm)
   Phenylacetaldehyde [extracellular space] <=> Phenylacetaldehyde [periplasm]

42. Phosphate transport via diffusion (extracellular to periplasm)
   Phosphate [extracellular space] <=> Phosphate [periplasm]
   Genes: WP_028894989.1 or WP_028895849.1

43. Propionate transport via diffusion
   Propionate (n-C3:0) [extracellular space] <=> Propionate (n-C3:0) [periplasm]
   Genes: WP_028894989.1 or WP_028895849.1

44. Pyruvate transport via diffusion (extracellular to periplasm)
   Pyruvate [extracellular space] <=> Pyruvate [periplasm]
   Genes: WP_028894989.1 or WP_028895849.1

45. Sulfite transport via diffusion (extracellular to periplasm)
   Sulfite [extracellular space] <=> Sulfite [periplasm]
   Genes: WP_028894989.1 or WP_028895849.1

46. Sulfate transport via diffusion (extracellular to periplasm)
   Sulfate [extracellular space] <=> Sulfate [periplasm]
   Genes: WP_028894989.1 or WP_028895849.1

47. L-valine transport via diffusion (extracellular to periplasm)
   L-Valine [extracellular space] <=> L-Valine [periplasm]
   Genes: WP_028894989.1 or WP_028895849.1

48. Zinc (Zn+2) transport via diffusion (extracellular to periplasm)
   Zinc [extracellular space] <=> Zinc [periplasm]
   Genes: WP_028894989.1 or WP_028895849.1